trehalose degradation II (cytosolic)

Organism: Rosa chinensis
Source: RchinensisCyc enzyme list, placed on PMN pathways by enzyme name (computationally predicted pathway/genome database)

Reactions in order:
1. α,α-trehalose + H2O => β-D-glucopyranose + α-D-glucopyranose (EC 3.2.1.28; TREHALA-RXN; location: periplasm (sensu Gram-negative Bacteria), cytosol)
   enzyme: trehalase, encoded by RcHm_v2.0_Chr5g0013831, RcHm_v2.0_Chr7g0186361, RcHm_v2.0_Chr6g0261321
2. D-glucopyranose + ATP => D-glucopyranose 6-phosphate + ADP + H+ (EC 2.7.1.1, 2.7.1.2; GLUCOKIN-RXN)
   enzyme: hexokinase, encoded by RcHm_v2.0_Chr2g0091971, RcHm_v2.0_Chr6g0302781, RcHm_v2.0_Chr2g0140711, RcHm_v2.0_Chr4g0405201, RcHm_v2.0_Chr6g0273951, RcHm_v2.0_Chr2g0109591, RcHm_v2.0_Chr2g0167931

Genes (10): RcHm_v2.0_Chr5g0013831, RcHm_v2.0_Chr7g0186361, RcHm_v2.0_Chr6g0261321, RcHm_v2.0_Chr2g0091971, RcHm_v2.0_Chr6g0302781, RcHm_v2.0_Chr2g0140711, RcHm_v2.0_Chr4g0405201, RcHm_v2.0_Chr6g0273951, RcHm_v2.0_Chr2g0109591, RcHm_v2.0_Chr2g0167931

Identifier: PWY0-1182
Pathway class: Trehalose Degradation
Linked pathways: α,α-trehalose -> trehalose biosynthesis I; β-D-glucose 6-phosphate -> glycolysis I (from glucose 6-phosphate)
Evidence in the reference record: experimental

Summary (from the reference record of this pathway):
General information: Until recently, the existence of α,α-trehalose (a disaccharide widespread among microorganisms and invertebrates and involved in stress protection, particularly with regard to desiccation, freezing, and heat stress), in vascular plants was under debate. However, trehalose has since been shown to be present in Arabidopsis [PMID 11161063, 11520870]. Trehalase, the enzyme activity that hydrolyses α,α-trehalose, is present in all organs of higher plants, with the highest activities in flowers. In Arabidopsis, trehalase activity is present in multiple tissues and it is particularly high in flowers [PMID 11161063]. In Arabidopsis, the formation of Clubroot, a disease characterized by stunted growth and by gall formation in the root system of infected plants, resulted in a strong increase in trehalase activity in the roots (including the hypocotyls) [PMID 12118885].
